Organism: candidate division MSBL1 archaeon SCGC-AAA259B11. Proteins placed by automatic annotation (unreviewed entries).

Sub-pathway: (S)-dihydroorotate from bicarbonate
Step 1 of 3: carbamoyl-phosphate synthase (glutamine-hydrolyzing) (EC 6.3.5.5); glutaminase (EC 3.5.1.2). Genes: carA (AKJ61_02580, A0A133U5U8)
  hydrogencarbonate + L-glutamine + 2 ATP + H2O = carbamoyl phosphate + L-glutamate + 2 ADP + phosphate + 2 H(+) [RHEA:18633]
  L-glutamine + H2O = L-glutamate + NH4(+) [RHEA:15889]
Step 1 of 3: carbamoyl-phosphate synthase (glutamine-hydrolyzing) (EC 6.3.5.5); carbamoyl-phosphate synthase (ammonia) (EC 6.3.4.16). Genes: carB (AKJ61_02575, A0A133U5V4)
  hydrogencarbonate + L-glutamine + 2 ATP + H2O = carbamoyl phosphate + L-glutamate + 2 ADP + phosphate + 2 H(+) [RHEA:18633]
  hydrogencarbonate + NH4(+) + 2 ATP = carbamoyl phosphate + 2 ADP + phosphate + 2 H(+) [RHEA:18029]

Pathway: UMP biosynthesis via de novo pathway (pyrimidine metabolism) in candidate division MSBL1 archaeon SCGC-AAA259B11.
